One subsystem of EMBL GEMs Dietzia timorensis ID05 A0528, a genome-scale metabolic model of Dietzia timorensis ID05 A0528: 3 reactions and 1 gene.
The model file names no subsystems; reactions are grouped by the subsystem or pathway that their identifiers have in BiGG, VMH, KEGG or MetaCyc, so a group may be only a fragment of its pathway.

reaction | equation | compartment | EC | gene rule | PMID
FMN reductase  NADPH dependent | FMN + H+ + NADPH → NADP+ + Flavin mononucleotide reduced | cytosol | - | - | -
NADH dehydrogenase  Menaquinone 7  no proton | H+ + NADH + Menaquinone 7 → NAD+ + Menaquinol 7 | cytosol | - | WP_067471277.1 | -
Nitrate reductase | 2 H+ [cytosol] + Nitrate [cytosol] + Menaquinol 7 [cytosol] → H2O [cytosol] + Nitrite [cytosol] + 2 H+ [extracellular space] + Menaquinone 7 [cytosol] | several | - | - | -

Subsystem: Membrane bioenergetics